A KEGG organism pathway
Organism: Dysosmobacter welbionis (Prokaryotes > Bacteria > Clostridia > Dysosmobacter)
The steps and any description are KEGG's general ones. This genome's genes are matched to them by orthology.

Reactions
  L-Tyrosine <=> 3-(4-Hydroxyphenyl)pyruvate. L-Tyrosine + 2-Oxoglutarate <=> 3-(4-Hydroxyphenyl)pyruvate + L-Glutamate (R00734, EC 2.6.1.1, 2.6.1.9). Catalysed by aspartate aminotransferase: EIO64_15825; histidinol-phosphate aminotransferase: hisC (EIO64_06440).
  Prephenate => 3-(4-Hydroxyphenyl)pyruvate. Prephenate + NAD+ <=> 3-(4-Hydroxyphenyl)pyruvate + CO2 + NADH + H+ (R01728, EC 1.3.1.12). Catalysed by prephenate dehydrogenase: EIO64_10795.

The pathway described above: Novobiocin biosynthesis - Dysosmobacter welbionis
KEGG pathway obj00401
Class: Metabolism > Biosynthesis of other secondary metabolites
